Polypeptide chain elongation in Exophiala spinifera

Class: Protein biosynthesis. Proteins placed by automatic annotation (unreviewed entries).

Member. Genes: PV08_06322 (A0A0D1YMK2)
  ATP + H2O = ADP + phosphate + H(+) [RHEA:13065]
Other members. Genes: MEF1 (PV08_01357, A0A0D2CB33)
